# Pyruvate metabolism - Columba livia (rock pigeon)
KEGG pathway clv00620
Organism: Columba livia (rock pigeon) (Eukaryotes > Animals > Birds > other Neoaves)
The steps and any description are KEGG's general ones. This genome's genes are matched to them by orthology.
Class: Metabolism > Carbohydrate metabolism

## Pyruvate oxidation, pyruvate => acetyl-CoA (module M00307, complete in this genome)
1. Pyruvate + Thiamin diphosphate => 2-(alpha-Hydroxyethyl)thiamine diphosphate. Pyruvate + Thiamin diphosphate <=> 2-(alpha-Hydroxyethyl)thiamine diphosphate + CO2 (R00014, EC 1.2.4.1). Catalysed by pyruvate dehydrogenase E1 component subunit alpha: PDHA1 (102087787); pyruvate dehydrogenase E1 component subunit beta: PDHB (102084295).
2. 2-(alpha-Hydroxyethyl)thiamine diphosphate + Enzyme N6-(lipoyl)lysine <=> [Dihydrolipoyllysine-residue acetyltransferase] S-acetyldihydrolipoyllysine + Thiamin diphosphate (R03270, EC 1.2.4.1). Catalysed by pyruvate dehydrogenase E1 component subunit alpha: PDHA1; pyruvate dehydrogenase E1 component subunit beta: PDHB.
3. [Dihydrolipoyllysine-residue acetyltransferase] S-acetyldihydrolipoyllysine <=> Acetyl-CoA + Enzyme N6-(dihydrolipoyl)lysine. Acetyl-CoA + Enzyme N6-(dihydrolipoyl)lysine <=> CoA + [Dihydrolipoyllysine-residue acetyltransferase] S-acetyldihydrolipoyllysine (R02569, EC 2.3.1.12). Catalysed by pyruvate dehydrogenase E2 component (dihydrolipoyllysine-residue acetyltransferase): DLAT (102089430).
  Alternative to steps 1-3: Pyruvate => Acetyl-CoA. Pyruvate + CoA + NAD+ <=> Acetyl-CoA + CO2 + NADH + H+ (R00209, EC 1.2.1.104). Catalysed by pyruvate dehydrogenase E1 component subunit alpha: PDHA1; pyruvate dehydrogenase E1 component subunit beta: PDHB; dihydrolipoyl dehydrogenase: DLD (102096110); pyruvate dehydrogenase E2 component (dihydrolipoyllysine-residue acetyltransferase): DLAT.
4. Enzyme N6-(dihydrolipoyl)lysine <=> Enzyme N6-(lipoyl)lysine. Enzyme N6-(dihydrolipoyl)lysine + NAD+ <=> Enzyme N6-(lipoyl)lysine + NADH + H+ (R07618, EC 1.8.1.4). Catalysed by dihydrolipoyl dehydrogenase: DLD.

## Further reactions
  (S)-Malate <=> Pyruvate + CO2. (S)-Malate + NADP+ <=> Pyruvate + CO2 + NADPH + H+ (R00216, EC 1.1.1.40). Catalysed by malate dehydrogenase (oxaloacetate-decarboxylating)(NADP+): ME3 (102088213), ME1 (102096434).
  Oxaloacetate <=> (S)-Malate. (S)-Malate + NAD+ <=> Oxaloacetate + NADH + H+ (R00342, EC 1.1.1.37). Catalysed by malate dehydrogenase: MDH1 (102084654); malate dehydrogenase: MDH2 (102096727).
  Phosphoenolpyruvate => Pyruvate. ATP + Pyruvate <=> ADP + Phosphoenolpyruvate (R00200, EC 2.7.1.40). Catalysed by pyruvate kinase: PKM (102092500).
  Acetyl phosphate => Acetate. Acetyl phosphate + H2O <=> Acetate + Orthophosphate (R00317, EC 3.6.1.7). Catalysed by acylphosphatase: ACYP2 (102087367), ACYP1 (110358716).
  Acetyl-CoA => Acetate. Acetyl-CoA + H2O <=> CoA + Acetate (R00227, EC 3.1.2.1). Catalysed by acetyl-CoA hydrolase: ACOT12 (102092439).
  Acetate <=> Acetyl adenylate. ATP + Acetate <=> Diphosphate + Acetyl adenylate (R00316, EC 6.2.1.1). Catalysed by acetyl-CoA synthetase: 102085206, ACSS2 (102088683), ACSS1 (102096200).
  Acetyl adenylate <=> Acetyl-CoA. Acetyl adenylate + CoA <=> AMP + Acetyl-CoA (R00236, EC 6.2.1.1). Catalysed by acetyl-CoA synthetase: 102085206, ACSS2, ACSS1.
  Acetyl-CoA => Acetoacetyl-CoA. 2 Acetyl-CoA <=> CoA + Acetoacetyl-CoA (R00238, EC 2.3.1.9). Catalysed by acetyl-CoA C-acetyltransferase: ACAT2 (102087586), ACAT1 (102096599).
  (S)-Malate <=> Pyruvate. (S)-Malate + NAD+ <=> Pyruvate + CO2 + NADH + H+ (R00214, EC 1.1.1.38). Catalysed by malate dehydrogenase (oxaloacetate-decarboxylating): ME2 (102094841).
  Acetyl-CoA => Malonyl-CoA. ATP + Acetyl-CoA + HCO3- <=> ADP + Orthophosphate + Malonyl-CoA (R00742, EC 6.4.1.2). Catalysed by acetyl-CoA carboxylase / biotin carboxylase 2: ACACB (102094512); acetyl-CoA carboxylase / biotin carboxylase 1: ACACA (102090895).
  (R)-Lactate => Pyruvate. (R)-Lactate + 2 Ferricytochrome c <=> Pyruvate + 2 Ferrocytochrome c + 2 H+ (R00197, EC 1.1.2.4). Catalysed by D-lactate dehydrogenase (cytochrome): LDHD (102083613).
  Phosphoenolpyruvate => Pyruvate. Nucleoside triphosphate + Pyruvate <=> NDP + Phosphoenolpyruvate (R02320, EC 2.7.1.40). Catalysed by pyruvate kinase: PKM.
  Oxaloacetate <=> Phosphoenolpyruvate. GTP + Oxaloacetate <=> GDP + Phosphoenolpyruvate + CO2 (R00431, EC 4.1.1.32). Catalysed by phosphoenolpyruvate carboxykinase (GTP): PCK1 (102096352).
  Oxaloacetate <=> Phosphoenolpyruvate. ITP + Oxaloacetate <=> IDP + Phosphoenolpyruvate + CO2 (R00726, EC 4.1.1.32). Catalysed by phosphoenolpyruvate carboxykinase (GTP): PCK1.
  (S)-Malate <=> Fumarate. (S)-Malate <=> Fumarate + H2O (R01082, EC 4.2.1.2). Catalysed by fumarate hydratase, class II: FH (102093688).
  (S)-Lactate <=> Pyruvate. (S)-Lactate + NAD+ <=> Pyruvate + NADH + H+ (R00703, EC 1.1.1.27). Catalysed by L-lactate dehydrogenase: 102094366, 102094671, 102094829.
  Ethanol <=> Acetaldehyde. Ethanol + NADP+ <=> Acetaldehyde + NADPH + H+ (R00746, EC 1.1.1.2). Catalysed by alcohol dehydrogenase (NADP+): AKR1A1 (102086095).
  Acetaldehyde <=> Acetate. Acetaldehyde + NAD+ + H2O <=> Acetate + NADH + H+ (R00710, EC 1.2.1.3). Catalysed by aldehyde dehydrogenase (NAD+): 102085205, 102085381, ALDH2 (102097498); aldehyde dehydrogenase family 9 member A1: ALDH9A1 (102087254); aldehyde dehydrogenase family 7 member A1: ALDH7A1 (102091436).
  Ethanol <=> Acetaldehyde. Ethanol + NAD+ <=> Acetaldehyde + NADH + H+ (R00754, EC 1.1.1.1). Catalysed by S-(hydroxymethyl)glutathione dehydrogenase / alcohol dehydrogenase: 102094939; alcohol dehydrogenase 1/7: 102092393, 102098088, 102098269.
  (R)-S-Lactoylglutathione => (R)-Lactate. (R)-S-Lactoylglutathione + H2O <=> Glutathione + (R)-Lactate (R01736, EC 3.1.2.6). Catalysed by hydroxyacylglutathione hydrolase: HAGH (102093439).
  (R)-Lactaldehyde <=> Methylglyoxal. (R)-Lactaldehyde + NAD+ <=> Methylglyoxal + NADH + H+ (R02527, EC 1.1.1.79). Catalysed by glyoxylate/hydroxypyruvate reductase: GRHPR (102096371).
  (R)-S-Lactoylglutathione <=> Methylglyoxal. (R)-S-Lactoylglutathione <=> Glutathione + Methylglyoxal (R02530, EC 4.4.1.5). Catalysed by lactoylglutathione lyase: GLO1 (102096183).

## Other genes on the map
  PDHX (102097567): pyruvate dehydrogenase protein X component, mitochondrial isoform X1 [K13997]

## Compounds on the reference map, across all species
Pyruvate; Acetyl-CoA; Acetate; Oxaloacetate; Succinate; Formate; Thiamin diphosphate; Phosphoenolpyruvate; Malonyl-CoA; Acetaldehyde; Fumarate; (S)-Malate; (S)-Lactate; Acetyl phosphate; (R)-Lactate; Acetoacetyl-CoA; (S)-Lactaldehyde; Ethanol; Methylglyoxal; (R)-Lactaldehyde; (R)-2-Hydroxybutane-1,2,4-tricarboxylate; (R)-2-Ethylmalate; alpha-Isopropylmalate; Acetylenedicarboxylate; (R)-S-Lactoylglutathione; 2-Hydroxyethylenedicarboxylate; 2-(alpha-Hydroxyethyl)thiamine diphosphate; Acetyl adenylate; 2-Propylmalate; Enzyme N6-(lipoyl)lysine; Enzyme N6-(dihydrolipoyl)lysine; [Dihydrolipoyllysine-residue acetyltransferase] S-acetyldihydrolipoyllysine

## Modules complete in this genome
  Pyruvate oxidation, pyruvate => acetyl-CoA (M00307)

## Related pathways
  Glycolysis / Gluconeogenesis; Citrate cycle (TCA cycle); Fatty acid biosynthesis; Alanine, aspartate and glutamate metabolism; Glycine, serine and threonine metabolism; Valine, leucine and isoleucine biosynthesis; Glyoxylate and dicarboxylate metabolism; Propanoate metabolism; Butanoate metabolism; Nicotinate and nicotinamide metabolism
